S-adenosyl-L-methionine biosynthesis in Bradyrhizobium niftali

Class: Amino-acid biosynthesis. Proteins placed by automatic annotation (unreviewed entries).

Other members. Genes: E4K65_14125 (A0A4Y9LYL8)
